Energy Metabolism in Dermabacter vaginalis AD1 86
Subsystem of EMBL GEMs Dermabacter vaginalis AD1 86, a genome-scale metabolic model of Dermabacter vaginalis AD1 86. It holds 3 reactions and 1 gene.
The model file names no subsystems; reactions are grouped by the subsystem or pathway that their identifiers have in BiGG, VMH, KEGG or MetaCyc, so a group may be only a fragment of its pathway.

1. Succinate dehydrogenase cytochrome b
   Flavin adenine dinucleotide reduced + Ubiquinone => Flavin adenine dinucleotide oxidized + Ubiquinol  (cytosol)
   Genes: WP_065247195.1

2. Ferredoxin NADPH linked hydrogenase
   2 H2 + Nicotinamide adenine dinucleotide phosphate + Ferredoxin (oxidized form 4:2) <=> 3 H+ + Nicotinamide adenine dinucleotide phosphate - reduced + Ferredoxin (reduced form 4:2)  (cytosol)

3. NAD:FAD oxidoreductase
   Flavin adenine dinucleotide reduced + 2 Nicotinamide adenine dinucleotide + Ferredoxin (reduced form 4:2) <=> Flavin adenine dinucleotide oxidized + 2 Nicotinamide adenine dinucleotide - reduced + Ferredoxin (oxidized form 4:2)  (cytosol)